Protein translocation > mitochondrion > outer mitochondrion membrane TOM translocation system
Marchantia polymorpha, MapMan bin assignment (PLAZA 5.0)

Identifier: 23.2.1
Parent bin: Protein translocation > mitochondrion
Child terms with annotated genes: Protein translocation > mitochondrion > outer mitochondrion membrane TOM translocation system > component Tom5 (1); Protein translocation > mitochondrion > outer mitochondrion membrane TOM translocation system > component Tom6 (1); Protein translocation > mitochondrion > outer mitochondrion membrane TOM translocation system > component Tom7 (1); Protein translocation > mitochondrion > outer mitochondrion membrane TOM translocation system > component Tom22 (1); Protein translocation > mitochondrion > outer mitochondrion membrane TOM translocation system > component Tom20 (1); Protein translocation > mitochondrion > outer mitochondrion membrane TOM translocation system > component Tom40 (1)

Protein translocation > mitochondrion > outer mitochondrion membrane TOM translocation system > component Tom5 (1):
- Mapoly0138s0028

Protein translocation > mitochondrion > outer mitochondrion membrane TOM translocation system > component Tom6 (1):
- Mapoly0014s0113

Protein translocation > mitochondrion > outer mitochondrion membrane TOM translocation system > component Tom7 (1):
- Mapoly0024s0138

Protein translocation > mitochondrion > outer mitochondrion membrane TOM translocation system > component Tom22 (1):
- Mapoly0045s0003

Protein translocation > mitochondrion > outer mitochondrion membrane TOM translocation system > component Tom20 (1):
Mapoly0019s0069

Protein translocation > mitochondrion > outer mitochondrion membrane TOM translocation system > component Tom40 (1):
Mapoly0037s0137
